Ubiquinone and other terpenoid-quinone biosynthesis - Geomonas diazotrophica
KEGG pathway gnt00130
Organism: Geomonas diazotrophica (Prokaryotes > Bacteria > Thermodesulfobacteriota > Geomonas)
The steps and any description are KEGG's general ones. This genome's genes are matched to them by orthology.
Class: Metabolism > Metabolism of cofactors and vitamins

Menaquinone biosynthesis, futalosine pathway (module M00930, complete in this genome)
1. Chorismate => 3-[(1-Carboxyvinyl)oxy]benzoate. Chorismate <=> 3-[(1-Carboxyvinyl)oxy]benzoate + H2O (R10666, EC 4.2.1.151). Catalysed by chorismate dehydratase: KP003_11830.
2. 3-[(1-Carboxyvinyl)oxy]benzoate => 6-Amino-6-deoxyfutalosine. S-Adenosyl-L-methionine + 3-[(1-Carboxyvinyl)oxy]benzoate + H2O <=> 6-Amino-6-deoxyfutalosine + L-Methionine + HCO3- (R10667, EC 2.5.1.120). Catalysed by aminodeoxyfutalosine synthase: mqnE (KP003_21020).
3. 6-Amino-6-deoxyfutalosine => Futalosine. 6-Amino-6-deoxyfutalosine + H2O <=> Futalosine + Ammonia (R10695, EC 3.5.4.40). Catalysed by aminodeoxyfutalosine deaminase: KP003_05245.
4. Futalosine => Dehypoxanthine futalosine. Futalosine + H2O <=> Dehypoxanthine futalosine + Hypoxanthine (R08587, EC 3.2.2.26). Catalysed by futalosine hydrolase: mqnB (KP003_01910).
5. Dehypoxanthine futalosine => Cyclic dehypoxanthine futalosine. Dehypoxanthine futalosine + S-Adenosyl-L-methionine <=> Cyclic dehypoxanthine futalosine + 5'-Deoxyadenosine + L-Methionine (R08588, EC 1.21.98.1). Catalysed by cyclic dehypoxanthinyl futalosine synthase: mqnC (KP003_21025).
6. Cyclic dehypoxanthine futalosine => 1,4-Dihydroxy-6-naphthoate. Cyclic dehypoxanthine futalosine <=> 1,4-Dihydroxy-6-naphthoate + Glycerone (R08589, EC 4.1.99.29). Catalysed by 5,8-dihydroxy-2-naphthoate synthase: KP003_01915.

Further reactions
4-Hydroxybenzoate + all-trans-Polyprenyl diphosphate => 4-Hydroxy-3-polyprenylbenzoate. all-trans-Polyprenyl diphosphate + 4-Hydroxybenzoate <=> 4-Hydroxy-3-polyprenylbenzoate + Diphosphate (R05000, EC 2.5.1.39). Catalysed by 4-hydroxybenzoate polyprenyltransferase: ubiA (KP003_21010).
2-Methoxy-6-all-trans-polyprenyl-1,4-benzoquinol => 5-Methoxy-2-methyl-3-(all-trans-polyprenyl)benzene-1,4-diol. S-Adenosyl-L-methionine + 2-Methoxy-6-all-trans-polyprenyl-1,4-benzoquinol <=> S-Adenosyl-L-homocysteine + 5-Methoxy-2-methyl-3-(all-trans-polyprenyl)benzene-1,4-diol (R09737, EC 2.1.1.201). Catalysed by demethylmenaquinone methyltransferase / 2-methoxy-6-polyprenyl-1,4-benzoquinol methylase: ubiE (KP003_15705).
Demethylmenaquinol => Menaquinol. Demethylmenaquinol + S-Adenosyl-L-methionine <=> Menaquinol + S-Adenosyl-L-homocysteine (R09736, EC 2.1.1.163). Catalysed by demethylmenaquinone methyltransferase / 2-methoxy-6-polyprenyl-1,4-benzoquinol methylase: ubiE.
4-Hydroxy-3-polyprenylbenzoate => 2-Polyprenylphenol. 2-Polyprenylphenol + CO2 <=> 4-Hydroxy-3-polyprenylbenzoate (R04985, EC 4.1.1.98). Catalysed by 4-hydroxy-3-polyprenylbenzoate decarboxylase: KP003_07030, KP003_21005; flavin prenyltransferase: KP003_21015.
Phylloquinone => Phylloquinol. Phylloquinone + NADH + H+ <=> Phylloquinol + NAD+ (R03816, EC 1.6.5.2). Catalysed by NAD(P)H dehydrogenase (quinone): KP003_12380.
Menaquinone => Menaquinol. Menaquinone + H+ + NADH <=> Menaquinol + NAD+ (R02964, EC 1.6.5.2). Catalysed by NAD(P)H dehydrogenase (quinone): KP003_12380.
2-Polyprenyl-6-methoxy-1,4-benzoquinone + S-Adenosyl-L-methionine <=> 2-Polyprenyl-3-methyl-6-methoxy-1,4-benzoquinone + S-Adenosyl-L-homocysteine (R08774). Catalysed by demethylmenaquinone methyltransferase / 2-methoxy-6-polyprenyl-1,4-benzoquinol methylase: ubiE.

Modules complete in this genome
Menaquinone biosynthesis, futalosine pathway (M00930)
